AGORA2 Eggerthella lenta 326I6NA: Folate metabolism
Organism: Eggerthella lenta 326I6NA
21 reactions and 22 genes.

- 5-formyltetrahydrofolate(2-) + L-glutamate <=> H+ + N-Formyl-L-glutamate + 5,6,7,8-Tetrahydrofolate in the cytosol. 5-Formyltetrahydrofolate:L-glutamate N-formiminotransferase, encoded by Eggerthella_lenta_326I6NA.CDS.1659_CDS or Eggerthella_lenta_326I6NA.CDS.1659.
- ATP + L-glutamate + 5,6,7,8-Tetrahydrofolate => ADP + H+ + phosphate + Tetrahydrofolyl-[Glu](2) in the cytosol. TetrahydrofolateL-glutamate gamma-ligase (ADP-forming) (EC 6.3.2.17), encoded by (Eggerthella_lenta_326I6NA.CDS.1123_CDS or Eggerthella_lenta_326I6NA.CDS.1123) and (Eggerthella_lenta_326I6NA.CDS.1123_CDS or Eggerthella_lenta_326I6NA.CDS.1123). MetaNetX MNXR82872.
- ATP + Formate + 5,6,7,8-Tetrahydrofolate => 10-Formyltetrahydrofolate + ADP + phosphate in the cytosol. Formate-Tetrahydrofolate Ligase (EC 6.3.2.17), encoded by Eggerthella_lenta_326I6NA.CDS.842_CDS or Eggerthella_lenta_326I6NA.CDS.842. MetaNetX MNXR2319.
- 10-Formyltetrahydrofolate + ATP + 4 L-glutamate => 10-formyltetrahydrofolate-[Glu](5) + ADP + 3 H2O + H+ + phosphate in the cytosol. Folylpolyglutamate Synthetase (10Fthf) (EC 6.3.2.17), encoded by (Eggerthella_lenta_326I6NA.CDS.1123 or Eggerthella_lenta_326I6NA.CDS.1123_CDS) and (Eggerthella_lenta_326I6NA.CDS.1123 or Eggerthella_lenta_326I6NA.CDS.1123_CDS). MetaNetX MNXR81305.
- H2O + 5,10-Methenyltetrahydrofolate <=> 10-Formyltetrahydrofolate + H+ in the cytosol. Methenyltetrahydrofolate Cyclohydrolase (EC 3.5.4.9), encoded by (Eggerthella_lenta_326I6NA.CDS.842_CDS or Eggerthella_lenta_326I6NA.CDS.842) or ((Eggerthella_lenta_326I6NA.CDS.3020 or Eggerthella_lenta_326I6NA.CDS.3020_CDS) and (Eggerthella_lenta_326I6NA.CDS.3020 or Eggerthella_lenta_326I6NA.CDS.3020_CDS)). Rhea 23703; KEGG R01655; MetaNetX MNXR101748.
- 5-Formiminotetrahydrofolate + L-glutamate <=> N-Formimidoyl-L-glutamate + H+ + 5,6,7,8-Tetrahydrofolate in the cytosol. Glutamate formiminotransferase (EC 2.1.2.5) @ Glutamate formyltransferase, encoded by Eggerthella_lenta_326I6NA.CDS.1659_CDS or Eggerthella_lenta_326I6NA.CDS.1659. MetaNetX MNXR32839.
- Glycine + NAD+ + 5,6,7,8-Tetrahydrofolate => CO2 + 5,10-Methylenetetrahydrofolate + NADH + Ammonium in the cytosol. Glycine Cleavage System (EC 2.1.2.10), encoded by Eggerthella_lenta_326I6NA.CDS.2617_CDS or Eggerthella_lenta_326I6NA.CDS.2617. MetaNetX MNXR83036.
- 5,10-Methylenetetrahydrofolate + NADP+ <=> 5,10-Methenyltetrahydrofolate + NADPH in the cytosol. Methylenetetrahydrofolate Dehydrogenase (NADP) (EC 1.5.1.5), encoded by (Eggerthella_lenta_326I6NA.CDS.3020 or Eggerthella_lenta_326I6NA.CDS.3020_CDS) and (Eggerthella_lenta_326I6NA.CDS.3020_CDS or Eggerthella_lenta_326I6NA.CDS.3020). Rhea 22815; KEGG R01220; MetaNetX MNXR101749.
- 5-formyltetrahydrofolate(2-) + H+ <=> H2O + 5,10-Methenyltetrahydrofolate in the cytosol. aminomethyltransferase, encoded by Eggerthella_lenta_326I6NA.CDS.2617 or Eggerthella_lenta_326I6NA.CDS.2617_CDS. MetaNetX MNXR2272.
- 5-Formiminotetrahydrofolate + 2 H+ <=> 5,10-Methenyltetrahydrofolate + Ammonium in the cytosol. Formiminotetrahydrofolate Cyclodeaminase (Ec 4.3.1.4) (EC 3.2.1.18), encoded by Eggerthella_lenta_326I6NA.CDS.3021_CDS or Eggerthella_lenta_326I6NA.CDS.3021. MetaNetX MNXR82885.
- N2-Formyl-N1-(5-phospho-D-ribosyl)glycinamide + 2 H+ + 5,6,7,8-Tetrahydrofolate <=> N1-(5-Phospho-D-ribosyl)glycinamide + H2O + 5,10-Methenyltetrahydrofolate in the cytosol. rxn03005, encoded by Eggerthella_lenta_326I6NA.CDS.2617_CDS or Eggerthella_lenta_326I6NA.CDS.2617.
- meso-2,6-Diaminoheptanedioate + H2O + NADP+ <=> H+ + L-2-Amino-6-oxopimelate + NADPH + Ammonium in the cytosol. Meso-diaminopimelate D-dehydrogenase (EC 1.4.1.16), encoded by Eggerthella_lenta_326I6NA.CDS.825_CDS or Eggerthella_lenta_326I6NA.CDS.825. MetaNetX MNXR93769.
- 2-Amino-4-hydroxy-6-hydroxymethyl-7,8-dihydropteridine + 4-Aminobenzoate => Dihydropteroate + H2O in the cytosol. dihydropteroate synthase (EC 2.5.1.15), encoded by Eggerthella_lenta_326I6NA.CDS.876 or Eggerthella_lenta_326I6NA.CDS.876_CDS. MetaNetX MNXR1587.
- ATP + Dihydropteroate + L-glutamate => ADP + 7,8-Dihydrofolate + H+ + phosphate in the cytosol. dihydrofolate synthase (EC 6.3.2.12), encoded by (Eggerthella_lenta_326I6NA.CDS.1123_CDS or Eggerthella_lenta_326I6NA.CDS.1123) and (Eggerthella_lenta_326I6NA.CDS.1123_CDS or Eggerthella_lenta_326I6NA.CDS.1123). MetaNetX MNXR32670.
- 2-Amino-4-hydroxy-6-hydroxymethyl-7,8-dihydropteridine diphosphate + 4-Aminobenzoate => Dihydropteroate + Diphosphate in the cytosol. dihydropteroate synthase (EC 2.5.1.15), encoded by Eggerthella_lenta_326I6NA.CDS.876 or Eggerthella_lenta_326I6NA.CDS.876_CDS. MetaNetX MNXR69004.
- Folate + H+ + 2 NADPH => 2 NADP+ + 5,6,7,8-Tetrahydrofolate in the cytosol. tetrahydrofolate NADP oxidoreductase, reversed (EC 1.5.1.3), no gene assigned. MetaNetX MNXR14707.
- 5-formyltetrahydrofolate(2-) + ATP => ADP + 5,10-Methenyltetrahydrofolate + phosphate in the cytosol. 5-Formethyltetrahydrofolate Cyclo-Ligase (EC 6.3.3.2), encoded by Eggerthella_lenta_326I6NA.CDS.1754 or Eggerthella_lenta_326I6NA.CDS.1754_CDS. Rhea 10491; KEGG R02301; MetaNetX MNXR99668.
- GTP + H2O => Formamidopyrimidine nucleoside triphosphate in the cytosol. GTP 7, 8-8, 9-Dihydrolase (EC 3.5.4.16), encoded by (Eggerthella_lenta_326I6NA.CDS.3093 or Eggerthella_lenta_326I6NA.CDS.3093_CDS) or (Eggerthella_lenta_326I6NA.CDS.541_CDS or Eggerthella_lenta_326I6NA.CDS.541). MetaNetX MNXR2834.
- Formamidopyrimidine nucleoside triphosphate + H2O => 2,5-Diaminopyrimidine nucleoside triphosphate + Formate + H+ in the cytosol. Formamidopyrimidine Nucleoside Triphosphate 7, 8-8, 9-Dihydrolase (EC 3.5.4.16), encoded by (Eggerthella_lenta_326I6NA.CDS.3093 or Eggerthella_lenta_326I6NA.CDS.3093_CDS) or (Eggerthella_lenta_326I6NA.CDS.541_CDS or Eggerthella_lenta_326I6NA.CDS.541). MetaNetX MNXR85297.
- 2,5-Diaminopyrimidine nucleoside triphosphate => 2,5-Diamino-6-(5-triphosphoryl-3,4-trihydroxy-2-oxopentyl)- amino-4-oxopyrimidine in the cytosol. GTP 7, 8-8, 9-Dihydrolase (EC 3.5.4.16), encoded by (Eggerthella_lenta_326I6NA.CDS.3093 or Eggerthella_lenta_326I6NA.CDS.3093_CDS) or (Eggerthella_lenta_326I6NA.CDS.541 or Eggerthella_lenta_326I6NA.CDS.541_CDS). MetaNetX MNXR74388.
- 7,8-dihydroneopterin 3-triphosphate(4-) + H2O => 2,5-Diamino-6-(5-triphosphoryl-3,4-trihydroxy-2-oxopentyl)- amino-4-oxopyrimidine in the cytosol. 2-Amino-4-Hydroxy-6- (Erythro-1, 2, 3-Trihydroxypropyl) Dihydropteridine Triphosphate 7, 8-8, 9-Dihydrolase (EC 3.5.4.16), encoded by (Eggerthella_lenta_326I6NA.CDS.3093_CDS or Eggerthella_lenta_326I6NA.CDS.3093) or (Eggerthella_lenta_326I6NA.CDS.541 or Eggerthella_lenta_326I6NA.CDS.541_CDS). MetaNetX MNXR74304.